Organism: Bradymonas sediminis FA350, genome GCF_003258315.1 (Other_Proteobacteria); 1 of 17 orthologous groups of one pathway present.

- PorT, Type IX secretion system outer membrane porin PorT/SprT, contains beta-barrel domain (COG6069): DN745_RS11495 (WP_111334990.1, 228 aa)
Not found in this genome: PorK (COG6063), PorL (COG6064), PorM (COG6065), PorN (COG6066), PorP (COG6067), PorQ (COG6068), PorU (COG6070), PorV (COG6071), PorW (COG6072), Plug (COG6074), PorX (COG6076), SprA (COG6073), SprB (COG6075), CTD-A (COG6083), CTD-B (COG6085), CTD-C (COG6086)

Pathway or system: Type IX secretion/gliding motility system.
